Tyrosine metabolism - Limulus polyphemus (Atlantic horseshoe crab)
KEGG pathway lpol00350
Organism: Limulus polyphemus (Atlantic horseshoe crab) (Eukaryotes > Animals > other Arthropods > Chelicerates)
The steps and any description are KEGG's general ones. This genome's genes are matched to them by orthology.
Class: Metabolism > Amino acid metabolism

Tyrosine degradation, tyrosine => homogentisate (module M00044, complete in this genome):
1. L-Tyrosine <=> 3-(4-Hydroxyphenyl)pyruvate. L-Tyrosine + 2-Oxoglutarate <=> 3-(4-Hydroxyphenyl)pyruvate + L-Glutamate (R00734, EC 2.6.1.1, 2.6.1.5). Catalysed by tyrosine aminotransferase: 106461800, 106465145; aspartate aminotransferase, cytoplasmic: Got1 (106462408); aspartate aminotransferase, mitochondrial: Got2 (106474906).
2. 3-(4-Hydroxyphenyl)pyruvate => Homogentisate. 3-(4-Hydroxyphenyl)pyruvate + Oxygen <=> Homogentisate + CO2 (R02521, EC 1.13.11.27). Catalysed by 4-hydroxyphenylpyruvate dioxygenase: 106468360.
3. Homogentisate => 4-Maleylacetoacetate. Homogentisate + Oxygen <=> 4-Maleylacetoacetate (R02519, EC 1.13.11.5). Catalysed by homogentisate 1,2-dioxygenase: 106469027, 106473344.
4. 4-Maleylacetoacetate <=> 4-Fumarylacetoacetate (R03181, EC 5.2.1.2). Catalysed by maleylacetoacetate isomerase: 106471206.
5. 4-Fumarylacetoacetate => Acetoacetate + Fumarate. Acetoacetate + Fumarate <=> 4-Fumarylacetoacetate + H2O (R01364, EC 3.7.1.2). Catalysed by fumarylacetoacetase: Faa (106459997).

Catecholamine biosynthesis, tyrosine => dopamine => noradrenaline => adrenaline (module M00042, partly present):
1. L-Tyrosine => 3,4-Dihydroxy-L-phenylalanine. L-Tyrosine + Oxygen <=> 3,4-Dihydroxy-L-phenylalanine + H2O (R00731, EC 1.14.18.1). Catalysed by tyrosinase: 106459573, 106466062. Alternatively: Tetrahydrobiopterin + L-Tyrosine + Oxygen <=> 3,4-Dihydroxy-L-phenylalanine + Dihydrobiopterin + H2O (R01815, EC 1.14.16.2). Catalysed by tyrosine 3-monooxygenase: ple (106462240).
2. 3,4-Dihydroxy-L-phenylalanine => Dopamine. 3,4-Dihydroxy-L-phenylalanine <=> Dopamine + CO2 (R02080, EC 4.1.1.28). Catalysed by aromatic-L-amino-acid/L-tryptophan decarboxylase: 106457524, 106460318, 106471537, 106475989, 106476882.
3. Dopamine => L-Noradrenaline. Dopamine + 2 Ascorbate + Oxygen <=> L-Noradrenaline + 2 Monodehydroascorbate + H2O (R02535, EC 1.14.17.1). Catalysed by dopamine beta-monooxygenase: 106476351.
4. L-Noradrenaline => L-Adrenaline. Reaction R02533. No gene is listed for this step.

Further reactions:
* 3,4-Dihydroxyphenylacetaldehyde => 3,4-Dihydroxyphenylacetate. 3,4-Dihydroxyphenylacetaldehyde + NAD+ + H2O <=> 3,4-Dihydroxyphenylacetate + NADH + H+ (R03300, EC 1.2.1.5). Catalysed by aldehyde dehydrogenase (NAD(P)+): 106464028, 106466772.
* 3,4-Dihydroxyphenylacetaldehyde => 3,4-Dihydroxyphenylacetate. 3,4-Dihydroxyphenylacetaldehyde + NADP+ + H2O <=> 3,4-Dihydroxyphenylacetate + NADPH + H+ (R03302, EC 1.2.1.5). Catalysed by aldehyde dehydrogenase (NAD(P)+): 106464028, 106466772.
* 5,6-Dihydroxyindole => Indole-5,6-quinone. 2 5,6-Dihydroxyindole + Oxygen <=> 2 Indole-5,6-quinone + 2 H2O (R04884, EC 1.14.18.1). Catalysed by tyrosinase: 106459573, 106466062.
* L-Tyrosine => Tyramine. L-Tyrosine <=> Tyramine + CO2 (R00736, EC 4.1.1.28). Catalysed by aromatic-L-amino-acid/L-tryptophan decarboxylase: 106457524, 106460318, 106471537, 106475989, 106476882.
* Tyramine => 4-Hydroxyphenylacetaldehyde. Tyramine + H2O + Oxygen <=> 4-Hydroxyphenylacetaldehyde + Ammonia + Hydrogen peroxide (R02382, EC 1.4.3.4). Catalysed by monoamine oxidase: 106461291, 106467192, 106469830.
* 4-Hydroxyphenylacetaldehyde <=> 4-Hydroxyphenylacetate. 4-Hydroxyphenylacetaldehyde + NAD+ + H2O <=> 4-Hydroxyphenylacetate + NADH + H+ (R02695, EC 1.2.1.5). Catalysed by aldehyde dehydrogenase (NAD(P)+): 106464028, 106466772.
* 3-Fumarylpyruvate => Pyruvate + Fumarate. 3-Fumarylpyruvate + H2O <=> Fumarate + Pyruvate (R01085, EC 3.7.1.5). Catalysed by acylpyruvate hydrolase: 106467691.
* 4-Hydroxyphenylacetaldehyde <=> 4-Hydroxyphenylacetate. 4-Hydroxyphenylacetaldehyde + NADP+ + H2O <=> 4-Hydroxyphenylacetate + NADPH + H+ (R02697, EC 1.2.1.5). Catalysed by aldehyde dehydrogenase (NAD(P)+): 106464028, 106466772.
* L-Tyrosine => Dopaquinone. 3,4-Dihydroxy-L-phenylalanine + L-Tyrosine + Oxygen <=> Dopaquinone + 3,4-Dihydroxy-L-phenylalanine + H2O (R02078, EC 1.14.18.1). Catalysed by tyrosinase: 106459573, 106466062.
* 3-(4-Hydroxyphenyl)pyruvate <=> 2-Hydroxy-3-(4-hydroxyphenyl)propenoate (R03342, EC 5.3.2.1). Catalysed by phenylpyruvate tautomerase: 106457662, 106469587.
* Dopamine => 3,4-Dihydroxyphenylacetaldehyde. Dopamine + H2O + Oxygen <=> 3,4-Dihydroxyphenylacetaldehyde + Ammonia + Hydrogen peroxide (R04300, EC 1.4.3.4). Catalysed by monoamine oxidase: 106461291, 106467192, 106469830.
* 3-Methoxytyramine => 3-Methoxy-4-hydroxyphenylacetaldehyde. 3-Methoxytyramine + H2O + Oxygen <=> 3-Methoxy-4-hydroxyphenylacetaldehyde + Hydrogen peroxide + Ammonia (R04890, EC 1.4.3.4). Catalysed by monoamine oxidase: 106461291, 106467192, 106469830.
* 3-Methoxy-4-hydroxyphenylacetaldehyde => Homovanillate. 3-Methoxy-4-hydroxyphenylacetaldehyde + NAD+ + H2O <=> Homovanillate + NADH + H+ (R04888, EC 1.2.1.5). Catalysed by aldehyde dehydrogenase (NAD(P)+): 106464028, 106466772.
* 3-Methoxy-4-hydroxyphenylacetaldehyde => Homovanillate. 3-Methoxy-4-hydroxyphenylacetaldehyde + NADP+ + H2O <=> Homovanillate + NADPH + H+ (R04889, EC 1.2.1.5). Catalysed by aldehyde dehydrogenase (NAD(P)+): 106464028, 106466772.
* L-Noradrenaline => 3,4-Dihydroxymandelaldehyde. L-Noradrenaline + H2O + Oxygen <=> 3,4-Dihydroxymandelaldehyde + Ammonia + Hydrogen peroxide (R02532, EC 1.4.3.4). Catalysed by monoamine oxidase: 106461291, 106467192, 106469830.
* 3,4-Dihydroxymandelaldehyde <=> 3,4-Dihydroxymandelate. 3,4-Dihydroxymandelaldehyde + NAD+ + H2O <=> 3,4-Dihydroxymandelate + NADH + H+ (R04882, EC 1.2.1.5). Catalysed by aldehyde dehydrogenase (NAD(P)+): 106464028, 106466772.
* 3,4-Dihydroxymandelaldehyde <=> 3,4-Dihydroxymandelate. 3,4-Dihydroxymandelaldehyde + NADP+ + H2O <=> 3,4-Dihydroxymandelate + NADPH + H+ (R04883, EC 1.2.1.5). Catalysed by aldehyde dehydrogenase (NAD(P)+): 106464028, 106466772.
* L-Normetanephrine => 3-Methoxy-4-hydroxyphenylglycolaldehyde. L-Normetanephrine + H2O + Oxygen <=> 3-Methoxy-4-hydroxyphenylglycolaldehyde + Ammonia + Hydrogen peroxide (R04893, EC 1.4.3.4). Catalysed by monoamine oxidase: 106461291, 106467192, 106469830.
* 3-Methoxy-4-hydroxyphenylglycolaldehyde => 3-Methoxy-4-hydroxymandelate. 3-Methoxy-4-hydroxyphenylglycolaldehyde + NAD+ + H2O <=> 3-Methoxy-4-hydroxymandelate + NADH + H+ (R04891, EC 1.2.1.5). Catalysed by aldehyde dehydrogenase (NAD(P)+): 106464028, 106466772.
* 3-Methoxy-4-hydroxyphenylglycolaldehyde => 3-Methoxy-4-hydroxymandelate. 3-Methoxy-4-hydroxyphenylglycolaldehyde + NADP+ + H2O <=> 3-Methoxy-4-hydroxymandelate + NADPH + H+ (R04892, EC 1.2.1.5). Catalysed by aldehyde dehydrogenase (NAD(P)+): 106464028, 106466772.
* L-Adrenaline => 3,4-Dihydroxymandelaldehyde. L-Adrenaline + H2O + Oxygen <=> 3,4-Dihydroxymandelaldehyde + Methylamine + Hydrogen peroxide (R02919, EC 1.4.3.4). Catalysed by monoamine oxidase: 106461291, 106467192, 106469830.
* L-Metanephrine => 3-Methoxy-4-hydroxyphenylglycolaldehyde. L-Metanephrine + H2O + Oxygen <=> 3-Methoxy-4-hydroxyphenylglycolaldehyde + Hydrogen peroxide + Methylamine (R04894, EC 1.4.3.4). Catalysed by monoamine oxidase: 106461291, 106467192, 106469830.
* 3,4-Dihydroxyphenylethyleneglycol <=> 3,4-Dihydroxymandelaldehyde. 3,4-Dihydroxyphenylethyleneglycol + NAD+ <=> 3,4-Dihydroxymandelaldehyde + NADH + H+ (R04880, EC 1.1.1.1). Catalysed by S-(hydroxymethyl)glutathione dehydrogenase / alcohol dehydrogenase: Fdh (106459688), 106460142, 106463362, 106464329.

Other genes on the map:
* Tdc2 (106473048): tyrosine decarboxylase-like [K22329; EC 4.1.1.25]

Compounds on the reference map, across all species:
Pyruvate; Succinate; L-Tyrosine; Fumarate; Phenol; Acetoacetate; Succinate semialdehyde; 3,4-Dihydroxy-L-phenylalanine; Tyramine; Hydroquinone; Homogentisate; L-Noradrenaline; 2,5-Dihydroxybenzoate; 4-Hydroxyphenylacetate; L-Adrenaline; 4-Coumarate; Dopaquinone; 4-Maleylacetoacetate; 3,5-Diiodo-L-tyrosine; 4-Fumarylacetoacetate; 3,4-Dihydroxyphenylacetate; 3-(4-Hydroxyphenyl)pyruvate; Maleic acid; L-Dopachrome; Thyroxine; Rosmarinate; Maleylpyruvate; N-Methyltyramine; Triiodothyronine; 3-Fumarylpyruvate; 3-Iodo-L-tyrosine; 2-Oxohept-3-enedioate; 4-Chlorophenylacetate; Dopamine; 4-Hydroxyphenylacetaldehyde; (R)-3-(4-Hydroxyphenyl)lactate; 3,4-Dihydroxyphenylacetaldehyde; 3-(3,4-Dihydroxyphenyl)pyruvate; 5-Carboxy-2-oxohept-3-enedioate; 5,6-Dihydroxyindole-2-carboxylate; 5-Carboxymethyl-2-hydroxymuconate; 3-Amino-3-(4-hydroxyphenyl)propanoate; 2-Hydroxy-5-carboxymethylmuconate semialdehyde; 4-(L-Alanin-3-yl)-2-hydroxy-cis,cis-muconate 6-semialdehyde; 5-(L-Alanin-3-yl)-2-hydroxy-cis,cis-muconate 6-semialdehyde; 4-Hydroxyphenylacetyl-CoA; 2-Hydroxy-3-(4-hydroxyphenyl)propenoate; 3,4-Dihydroxyphenylethyleneglycol; 3,4-Dihydroxymandelaldehyde; 5,6-Dihydroxyindole; Indole-5,6-quinone; 3,4-Dihydroxymandelate; 3-Methoxy-4-hydroxyphenylacetaldehyde; Homovanillate; 3-Methoxy-4-hydroxyphenylglycolaldehyde; 3-Methoxy-4-hydroxymandelate; Gentisate aldehyde; 3-Methoxytyramine; L-Metanephrine; L-Normetanephrine; 3-Hydroxyphenylacetate; 3-Methoxy-4-hydroxyphenylethyleneglycol; 4-Hydroxyphenylacetylglutamic acid; p-Hydroxyphenylacetylglycine; 2-Hydroxyhepta-2,4-dienedioate; 2-Carboxy-2,3-dihydro-5,6-dihydroxyindole; 4-Hydroxyphenylethanol; Salidroside; Stizolobate; Stizolobinate; Hordenine; 2,4-Dihydroxyhept-2-enedioate; 3,4-Dihydroxyphenylpropanoate; Cysteinyldopa; Phaeomelanin; Eumelanin; 5,6-Indolequinone-2-carboxylic acid; (R)-3-(3,4-Dihydroxyphenyl)lactate

Modules complete in this genome:
* Tyrosine degradation, tyrosine => homogentisate (M00044)

Related pathways:
* Citrate cycle (TCA cycle); Phenylalanine metabolism; Phenylalanine, tyrosine and tryptophan biosynthesis; Pyruvate metabolism; Butanoate metabolism
